DTTP biosynthesis in Oryzihumus leptocrescens

Class: Pyrimidine metabolism. Proteins placed by automatic annotation (unreviewed entries).

Member: thymidylate synthase (EC 2.1.1.45). Genes: thyA (FB474_1118, A0A542ZH98)
  dUMP + (6R)-5,10-methylene-5,6,7,8-tetrahydrofolate = 7,8-dihydrofolate + dTMP [RHEA:12104]
